Bile acid biosynthesis in Phasianus colchicus

Class: Lipid metabolism. Proteins placed by automatic annotation (unreviewed entries).

Member: cholesterol 7alpha-monooxygenase (EC 1.14.14.23). Genes: LOC116242210 (A0A669QTR6)
  cholesterol + reduced [NADPH--hemoprotein reductase] + O2 = 7alpha-hydroxycholesterol + oxidized [NADPH--hemoprotein reductase] + H2O + H(+) [RHEA:21812]
